Gut microbiome atlas model msp_1640: Exchange and demand reactions
Organism: unclassified Bacteroidales [Alistipes] sp. CAG:831 (metagenomic species pangenome msp_1640)
122 reactions.

Boundary reactions, boundary, both ways: Cl-; Cu2+; Mg; Ca2+; H2O; H2; Fe2+; fe3; L-Alanine; L-Arginine; L-Asparagine; L-Aspartate; L-Cysteine; L-Glutamate; L-Glutamine; L-Histidine; L-Isoleucine; L-Leucine; L-Lysine; L-Methionine; L-Phenylalanine; L-Threonine; L-Tryptophan; L-Tyrosine; L-Valine; Glycine; L-Proline; Mn2+; Co2+; Folate; H+; Zn2+; L-Serine.
Boundary reactions, boundary, closed by default: Sulfate; NH3; Nitrite; O2; H2S; Amylotriose; BIOT; Cytidine; Cytosine; D-Alanine; Deoxyguanosine; Deoxyinosine; Deoxyuridine; D-Serine; GLUM; Glycerol; GSH; Guanine; Homocysteine; L-Inositol; Ornithine; PPi; XAN; 5'-Deoxyadenosine; Cys-Gly; Glycolaldehyde; Maltohexaose; Methanol; N-Acetyl-D-glucosamine; Putrescine; Sorbitol; Spermidine; Taurine; Thiamin; Adenine; Nicotinamide; 4-Hydroxybenzoate; D-Glutamate; Siroheme; Menaquinone 7; 2-Demethylmenaquinone 8; Menaquinone 8; Ubiquinone-8; Nicotinamide ribonucleotide; 1,2-Diacyl-sn-glycerol dioctadecanoyl; L-Fucose; Amylose; Melitose; H2O2; NO; Sulfite.
Boundary reactions, boundary, leaves the system: Biomass; Butyrate; Formate; Propionate; CO2; Acetate; Succinate; Acetaldehyde; Choline; Acetoacetate; Formaldehyde; Fumarate; indol; Isovaleric acid.
Boundary reactions, boundary, enters the system: Phosphate; D-Glucose; Adenosine; AMP; Deoxyadenosine; Deoxycytidine; D-Ribose; Heme; HYXN; Inosine; LACT; Maltose; Niacin; Pyridoxal; Riboflavin; Sucrose; Uracil; Uridine; PAN; D-Fructose; D-Mannose; beta D-Galactose; Starch; Melibiose.